Isoquinoline alkaloid biosynthesis in Candida dubliniensis (strain CD36 / ATCC MYA-646 / CBS 7987 / NCPF 3949 / NRRL Y-17841)
Subsystem of Path2Models BMID000000140230, a genome-scale metabolic model of Candida dubliniensis (strain CD36 / ATCC MYA-646 / CBS 7987 / NCPF 3949 / NRRL Y-17841). It holds 3 reactions and 8 genes.
The model assigns no subsystems; reactions are grouped by the KEGG pathway of their KEGG reaction, so a group may be only a fragment of its pathway. Arrows are two-way because the pipeline did not curate directions.

- 2-oxoglutarate + L-tyrosine zwitterion <-> 3-(4-hydroxyphenyl)pyruvate + L-glutamate in the intracellular. L-tyrosine:2-oxoglutarate aminotransferase (EC 2.6.1.1, 2.6.1.5, 2.6.1.57, 2.6.1.9), encoded by ARO8 [CD36_15310] or AAT1 [CD36_19740] or AAT21 [CD36_33240] or AAT22 [CD36_41200] or HIS5 [CD36_40700] or ARO9 [CD36_45160]. KEGG R00734.
- H(+) + H2O + dioxygen + L-tyrosine zwitterion <-> H(+) + NH4(+) + 3-(4-hydroxyphenyl)pyruvate + hydrogen peroxide in the intracellular. L-Tyrosine:oxygen oxidoreductase (deaminating) (EC 1.4.3.2), encoded by ARO8 [CD36_15310] or AAT1 [CD36_19740] or AAT21 [CD36_33240] or HIS5 [CD36_40700] or AAT22 [CD36_41200] or ARO9 [CD36_45160]. KEGG R00729.
- H2O + dopamine + dioxygen <-> 3,4-dihydroxyphenylacetaldehyde + NH4(+) + hydrogen peroxide in the intracellular. 4-(2-Aminoethyl)-1,2-benzenediol:oxygen oxidoreductase(deaminating)(flavin-containing) (EC 1.4.3.21, 1.4.3.4, 1.4.3.6, 1.4.9.2), encoded by AMO1 [CD36_17890] or AMO2 [CD36_21000]. KEGG R04300.

Genes: ARO8, AAT1, AAT21, AAT22, HIS5, ARO9, AMO1, AMO2